Hydrogen sulfide biosynthesis in Phocaeicola coprocola

Class: Sulfur metabolism. Proteins placed by automatic annotation (unreviewed entries).

Sub-pathway: sulfite from sulfate
Step 1 of 3: sulfate adenylyltransferase (EC 2.7.7.4). Genes: cysD (DWY20_12675, A0A412GCC2), cysN (DWY20_12680, A0A412GCD5)
  sulfate + ATP + H(+) = adenosine 5'-phosphosulfate + diphosphate [RHEA:18133]
Step 2 of 3: adenylyl-sulfate kinase (EC 2.7.1.25). Genes: cysC (DWY20_12670, A0A412GCB4)
  adenosine 5'-phosphosulfate + ATP = 3'-phosphoadenylyl sulfate + ADP + H(+) [RHEA:24152]
